Protein lipoylation via exogenous pathway in Gomphillus americanus

Class: Protein modification. Proteins placed by automatic annotation (unreviewed entries).

Other members. Genes: GOMPHAMPRED_006240 (A0A8H3I887)
